Quorum sensing - Pseudomonas yamanorum
KEGG pathway pym02024
Organism: Pseudomonas yamanorum (Prokaryotes > Bacteria > other Gammaproteobacteria > Pseudomonas)
Derived from the reference map by orthology, which does not show that the pathway is active here.
Class: Cellular Processes > Cellular community - prokaryotes

Quorum sensing (QS) is a regulatory system that allows bacteria to share information about cell density and adjust gene expression accordingly. All QS bacteria produce and release chemical signal molecules called autoinducers (AIs) that increase in concentration as a function of cell density. The most commonly studied AIs belong to one of the following three categories: acylated homoserine lactones, also referred to as AI-1, used by Gram-negative bacteria; peptide signals, used by Gram-positive bacteria; and AI-2, used by both Gram-negative and Gram-positive bacteria. QS can be divided into at least 4 steps: production of AIs by the bacterial cell; release of AIs, either actively or passively, into the surrounding environment; recognition of AIs by specific receptors; and leading to changes in gene regulation once they exceed a threshold concentration. The processes controlled by QS include virulence, competence, conjugation, antibiotic production, motility, sporulation, and biofilm formation.

Interactions and regulation (reference wiring, genes placed by orthology):
* AK972_2551 [rhlI] is linked to AK972_2552 [rhlR] via N-Butyryl-L-homoserine lactone.
* AK972_2552 [rhlR] represses expression of AK972_0372 [trpE]/AK972_4596 [trpE] and AK972_0374 [trpG]/AK972_4595 [trpG].
* AK972_2552 [rhlR] induces expression of AK972_2551 [rhlI], AK972_2552 [rhlR] and AK972_0242 [rhlA].
* AK972_2552 [rhlR] induces expression of AK972_2553 [phzA_B]/AK972_2554 [phzA_B], AK972_2101 [aroF] group (AK972_2101 [aroF], AK972_2555 [aroF], AK972_4102 [aroF], AK972_4120 [aroF]), AK972_2556 [phzD], AK972_2557 [phzE], AK972_2558 [phzF] and AK972_2559 [phzG].
* AK972_1704 [qseC]/AK972_4876 [qseC] activates AK972_1703 [qseB]/AK972_4877 [qseB] and AK972_1653 [kdpE]/AK972_4144 [kdpE] by phosphorylation.
* AK972_0378 [crp]/AK972_4443 [crp]/AK972_5747 [crp] induces expression of AK972_5856 [zur].
* AK972_1992 [toxJ] induces expression of AK972_5317 [toxA], AK972_5314 [toxC], AK972_0465 [ribA]/AK972_5315 [ribA], AK972_5316 [toxD], AK972_0459 [ribD]/AK972_5313 [ribD], AK972_2326 [TC.BAT2]/AK972_2327 [TC.BAT2]/AK972_5318 [TC.BAT2], AK972_5310 [mexH], AK972_5309 [mexI] and AK972_0815 [oprM] group (AK972_0815 [oprM], AK972_1803 [oprM], AK972_1850 [oprM], AK972_1914 [oprM], AK972_1991 [oprM], AK972_3204 [oprM], AK972_3976 [oprM], AK972_4605 [oprM]).

Genes:
* AK972_5400: RNA-binding protein Hfq [K03666]
* AK972_0372: Anthranilate synthase, aminase component [K01657; EC 4.1.3.27]
* AK972_4596: Anthranilate synthase, aminase component [K01657; EC 4.1.3.27]
* AK972_0374: Anthranilate synthase [K01658; EC 4.1.3.27]
* AK972_4595: Anthranilate synthase, amidotransferase component [K01658; EC 4.1.3.27]
* AK972_2551: Autoinducer synthesis protein SolI [K13061; EC 2.3.1.184]
* AK972_2552: transcriptional regulator RhlR [K18099]
* AK972_0242: RhlA, 3-(3-hydroxyalkanoyloxy)alkanoic acids (HAAs) synthase [K18100; EC 2.4.1.-]
* AK972_2553: Phenazine biosynthesis protein PhzA [K20260]
* AK972_2554: Phenazine biosynthesis protein PhzB [K20260]
* AK972_2101: 2-keto-3-deoxy-D-arabino-heptulosonate-7-phosphate synthase I alpha [K01626; EC 2.5.1.54]
* AK972_2555: 2-keto-3-deoxy-D-arabino-heptulosonate-7-phosphate synthase II [K01626; EC 2.5.1.54]
* AK972_4102: 2-keto-3-deoxy-D-arabino-heptulosonate-7-phosphate synthase II [K01626; EC 2.5.1.54]
* AK972_4120: 2-keto-3-deoxy-D-arabino-heptulosonate-7-phosphate synthase I alpha [K01626; EC 2.5.1.54]
* AK972_2556: Isochorismatase of siderophore biosynthesis [K20261; EC 3.3.2.15]
* AK972_2557: Phenazine biosynthesis protein PhzE 2-Amino-2-deoxy-isochorismate synthase [K13063; EC 2.6.1.86]
* AK972_2558: Phenazine biosynthesis protein PhzF [K06998; EC 5.3.3.17]
* AK972_2559: Phenazine biosynthesis protein PhzG [K20262; EC 1.10.3.16]
* AK972_1704: Sensor histidine kinase [K07645; EC 2.7.13.3]
* AK972_4876: Sensory histidine kinase QseC [K07645; EC 2.7.13.3]
* AK972_1703: Two-component system response regulator QseB [K07666]
* AK972_4877: Two-component system response regulator QseB [K07666]
* AK972_1653: sensor histidine kinase [K07667]
* AK972_4144: sensor histidine kinase [K07667]
* AK972_2717: Glutamate decarboxylase [K01580; EC 4.1.1.15]
* AK972_0366: ABC transporter, periplasmic spermidine putrescine-binding protein PotD [K02055]
* AK972_1675: ABC-type Fe3+ transport system, periplasmic component [K02055]
* AK972_2023: Spermidine/putrescine-binding periplasmic protein [K02055]
* AK972_3334: ABC-type Fe3+ transport system, periplasmic component [K02055]
* AK972_4773: ABC transporter, periplasmic spermidine putrescine-binding protein PotD [K02055]
* AK972_4911: Oligopeptide ABC transporter, periplasmic oligopeptide-binding protein OppA [K02055]
* AK972_0368: Spermidine Putrescine ABC transporter permease component potC [K02053]
* AK972_1672: thiamine ABC transporter, transmembrane component [K02053]
* AK972_2027: ABC-type spermidine/putrescine transport system, permease component II [K02053]
* AK972_3332: ABC transporter permease protein [K02053]
* AK972_3333: ABC transporter, permease protein [K02053]
* AK972_4776: Spermidine Putrescine ABC transporter permease component potC [K02053]
* AK972_0367: Spermidine Putrescine ABC transporter permease component PotB [K02054]
* AK972_1673: ABC transporter permease protein [K02054]
* AK972_2028: ABC-type spermidine/putrescine transport system, permease component I [K02054]
* AK972_4775: Spermidine Putrescine ABC transporter permease component PotB [K02054]
* AK972_0365: Putrescine transport ATP-binding protein PotA [K02052]
* AK972_1671: ABC transporter, ATP-binding protein [K02052]
* AK972_2029: ABC transporter, ATP-binding protein [K02052]
* AK972_3331: Maltose maltodextrin transport ATP-binding protein malK [K02052]
* AK972_4774: Putrescine transport ATP-binding protein PotA [K02052]
* AK972_2080: Leucine-, isoleucine-, valine-, threonine-, and alanine-binding protein [K01999]
* AK972_4635: High-affinity leucine-specific transport system, periplasmic binding protein LivK [K01999]
* AK972_5369: Branched-chain amino acid ABC transporter, amino acid-binding protein [K01999]
* AK972_2079: High-affinity branched-chain amino acid transport system permease protein LivH [K01997]
* AK972_4637: High-affinity branched-chain amino acid transport system permease protein LivH [K01997]
* AK972_5368: High-affinity branched-chain amino acid transport system permease protein LivH [K01997]
* AK972_2078: Branched-chain amino acid transport system permease protein LivM [K01998]
* AK972_4638: Branched-chain amino acid transport system permease protein LivM [K01998]
* AK972_5367: Branched-chain amino acid transport system permease protein LivM [K01998]
* AK972_2077: Urea ABC transporter, ATPase protein UrtD [K01995]
* AK972_4639: Branched-chain amino acid transport ATP-binding protein LivG [K01995]
* AK972_5366: Branched-chain amino acid transport ATP-binding protein LivG [K01995]
* AK972_2076: Branched-chain amino acid transport ATP-binding protein LivF [K01996]
* AK972_4640: Branched-chain amino acid transport ATP-binding protein LivF [K01996]
* AK972_5365: Branched-chain amino acid transport ATP-binding protein LivF [K01996]
* AK972_1201: Long-chain-fatty-acid--CoA ligase [K01897; EC 6.2.1.3]
* AK972_1202: Long-chain-fatty-acid--CoA ligase [K01897; EC 6.2.1.3]
* AK972_1605: Long-chain-fatty-acid--CoA ligase [K01897; EC 6.2.1.3]
* AK972_2357: Long-chain-fatty-acid--CoA ligase [K01897; EC 6.2.1.3]
* AK972_0378: Vfr transcriptional regulator [K10914]
* AK972_4443: Cyclic nucleotide-binding protein [K10914]
* AK972_5747: transcriptional regulator, Crp/Fnr family [K10914]
* AK972_5856: Zinc uptake regulation protein ZUR [K09823]
* AK972_1992: Transcriptional regulator, LuxR family [K20330]
* AK972_5317: Methyltransferase [K20331; EC 2.1.1.349]
* AK972_0465: GTP cyclohydrolase II [K01497; EC 3.5.4.25]
* AK972_5315: GTP cyclohydrolase II [K01497; EC 3.5.4.25]
* AK972_5314: High-affnity carbon uptake protein Hat/HatR [K20332]
* AK972_5316: Serine/threonine kinase [K20333]
* AK972_0459: Diaminohydroxyphosphoribosylaminopyrimidine deaminase [K11752; EC 3.5.4.26, 1.1.1.193]
* AK972_5313: Diaminohydroxyphosphoribosylaminopyrimidine deaminase [K11752; EC 3.5.4.26, 1.1.1.193]
* AK972_2326: hypothetical protein [K09936]
* AK972_2327: hypothetical protein [K09936]
* AK972_5318: Integral membrane protein [K09936]
* AK972_5310: putative Co/Zn/Cd efflux system membrane fusion protein [K18306]
* AK972_5309: RND multidrug efflux transporter [K18307]
* AK972_0815: Outer membrane component of tripartite multidrug resistance system [K18139]
* AK972_1803: Outer membrane pyoverdine eflux protein [K18139]
* AK972_1850: hypothetical protein [K18139]
* AK972_1914: Outer membrane component of tripartite multidrug resistance system [K18139]
* AK972_1991: RND efflux system, outer membrane lipoprotein CmeC [K18139]
* AK972_3204: Heavy metal RND efflux outer membrane protein, CzcC family [K18139]
* AK972_3976: Heavy metal RND efflux outer membrane protein, CzcC family [K18139]
* AK972_4605: RND efflux system, outer membrane lipoprotein CmeC [K18139]
* AK972_2096: ABC transporter, substrate binding protein [K02035]
* AK972_2210: Putative hemin-binding lipoprotein [K02035]
* AK972_2528: Oligopeptide ABC transporter, periplasmic oligopeptide-binding protein OppA [K02035]
* AK972_3792: Oligopeptide ABC transporter, periplasmic oligopeptide-binding protein OppA [K02035]
* AK972_3801: Oligopeptide ABC transporter, periplasmic oligopeptide-binding protein OppA [K02035]
* AK972_4177: Dipeptide-binding ABC transporter [K02035]
* AK972_2097: Nucleoside ABC transporter, permease protein 1 [K02033]
* AK972_2209: Dipeptide transport system permease protein DppB [K02033]
* AK972_2527: Oligopeptide/dipeptide ABC transporter, permease protein [K02033]
* AK972_3791: Oligopeptide transport system permease protein OppB [K02033]
* AK972_3800: Oligopeptide transport system permease protein OppB [K02033]
* AK972_4181: Putative glutathione transporter, permease component [K02033]
* AK972_2098: Ribose ABC transport system, permease protein RbsC [K02034]
* AK972_2208: Dipeptide transport system permease protein DppC [K02034]
* AK972_2526: Dipeptide transport system permease protein DppC [K02034]
* AK972_3790: Oligopeptide transport system permease protein OppC [K02034]
* AK972_3797: Dipeptide transport system permease protein DppC [K02034]
* AK972_4180: Dipeptide transport system permease protein DppC [K02034]
* AK972_2099: Alpha-glucoside transport ATP-binding protein AglK [K02031, K02032]
* AK972_2207: Oligopeptide transport system permease protein OppB [K02031]
* AK972_2525: Oligopeptide transport system permease protein OppB [K02031, K02032]
* AK972_3789: Oligopeptide transport ATP-binding protein OppF [K02031, K02032]
* AK972_3796: Oligopeptide transport system permease protein OppB [K02031, K02032]
* AK972_4179: Oligopeptide transport system permease protein OppB [K02031]
* AK972_2206: Dipeptide transport ATP-binding protein DppF [K02032]
* AK972_4178: Peptide ABC transporter, ATP-binding protein [K02032]
* AK972_5935: Inner membrane protein translocase component YidC, long form [K03217]
* AK972_0393: Preprotein translocase subunit SecE [K03073]
* AK972_0420: Preprotein translocase secY subunit [K03076]
* AK972_4868: Preprotein translocase subunit YajC [K03210]
* AK972_1091: Protein export cytoplasm protein SecA ATPase RNA helicase [K03070; EC 7.4.2.8]
* AK972_0147: Signal recognition particle receptor protein FtsY [K03110]
* AK972_5579: Protein export cytoplasm chaperone protein [K03071]
* AK972_4802: Signal recognition particle, subunit Ffh SRP54 [K03106; EC 3.6.5.4]
* AK972_3609: Phospholipase C 4 precursor [K01114; EC 3.1.4.3]

Compounds on the reference map, across all species:
Oxygen; Orthophosphate; Sulfate; Succinate semialdehyde; 4-Aminobutanoate; L-Noradrenaline; L-Adrenaline; L-Fucose; N-Butyryl-L-homoserine lactone; N-(3-Oxooctanoyl)homoserine lactone; N-Heptanoylhomoserine lactone; N-(3-Hydroxy-7-cis-tetradecenoyl)homoserine lactone; 2-Heptyl-3-hydroxy-quinolone; AI-2; 3',5'-Cyclic diGMP; CAI-1; N-Acyl-L-homoserine lactone; cis-11-Methyl-2-dodecenoic acid; 2-Heptyl-4(1H)-quinolone; N-(4-Coumaroyl)-L-homoserine lactone; (4S)-4-Hydroxy-5-phosphooxypentane-2,3-dione; N-(3-Hydroxybutanoyl)-L-homoserine lactone; N-Hexanoyl-L-homoserine lactone; N-(3-Oxohexanoyl)-L-homoserine lactone; N-Octanoyl-L-homoserine lactone; N-3-Hydroxyoctanoyl-L-homoserine lactone; N-3-Oxo-dodecanoyl-L-homoserine lactone; cis-2-Dodecenoic acid; AIP-1; CSP; CSP; Blp; SHP2; SHP3; cCF10; iCF10; cAD1; iAD1; ComX pheromone; PhrA pentapeptide; PhrC pentapeptide; PhrE pentapeptide; PhrF pentapeptide; PhrG pentapeptide; PhrH pentapeptide; PhrK pentapeptide; NprX peptide; PapR peptide; AIP-2; AIP-3; AIP-4; AgrD peptide; AgrD1 peptide; GBAP; R-THMF

Related pathways:
* Phenazine biosynthesis; Flagellar assembly
